A KEGG organism pathway
Organism: Pseudomonas denitrificans (nom. rej.) (Prokaryotes > Bacteria > other Gammaproteobacteria > Halopseudomonas)
Projected from a reference pathway through KEGG orthologs, so not all of it need apply to this organism.

Genes:
F1C79_30260: type III PLP-dependent enzyme [K01581; EC 4.1.1.17]
petA (F1C79_30750): ubiquinol-cytochrome c reductase iron-sulfur subunit [K00411; EC 7.1.1.8]

This pathway is Efferocytosis - Pseudomonas denitrificans (nom. rej.).
KEGG pathway pden04148
Class: Cellular Processes > Transport and catabolism
